Na+-translocating Fd:NADH oxidoreductase in Cloacibacillus porcorum CL-84 T

Genome GCF_001701045.1 (Synergistota); 6 of 6 orthologous groups present.

- RnfA, Na+-translocating ferredoxin:NAD+ oxidoreductase RNF, RnfA subunit (COG4657; EC 7.2.1.2): BED41_RS15985 (WP_066748651.1, 192 aa)
- RnfB, Na+-translocating ferredoxin:NAD+ oxidoreductase RNF, RnfB subunit (COG2878; EC 7.2.1.2): BED41_RS09835 (WP_066745438.1, 624 aa), BED41_RS15990 (WP_066748654.1, 277 aa)
- RnfC, Na+-translocating ferredoxin:NAD+ oxidoreductase  RNF, RnfC subunit (COG4656; EC 7.2.1.2): BED41_RS04185 (WP_066743405.1, 448 aa), BED41_RS08945 (WP_066745011.1, 445 aa), BED41_RS15965 (WP_066748644.1, 445 aa)
- RnfD, Na+-translocating ferredoxin:NAD+ oxidoreductase  RNF, RnfD subunit (COG4658; EC 7.2.1.2): BED41_RS15970 (WP_157102387.1, 309 aa)
- RnfE, Na+-translocating ferredoxin:NAD+ oxidoreductase  RNF, RnfE subunit (COG4660; EC 7.2.1.2): BED41_RS15980 (WP_066748648.1, 254 aa)
- RnfG, Na+-translocating ferredoxin:NAD+ oxidoreductase RNF, RnfG subunit (COG4659; EC 7.2.1.2): BED41_RS15975 (WP_066748646.1, 206 aa)
